Aminoacyl-tRNA biosynthesis - Streptobacillus moniliformis
KEGG pathway smf00970
Organism: Streptobacillus moniliformis (Prokaryotes > Bacteria > Fusobacteriota > Streptobacillus)
The steps and any description are KEGG's general ones. This genome's genes are matched to them by orthology.
Only part of this genome's gene assignments is listed here.
Class: Genetic Information Processing > Translation

[Reactions]
L-Tyrosine => L-Tyrosyl-tRNA(Tyr). ATP + L-Tyrosine + tRNA(Tyr) <=> AMP + Diphosphate + L-Tyrosyl-tRNA(Tyr) (R02918, EC 6.1.1.1). Catalysed by tyrosyl-tRNA synthetase: Smon_0708.
L-Alanine => L-Alanyl-tRNA. ATP + L-Alanine + tRNA(Ala) <=> AMP + Diphosphate + L-Alanyl-tRNA (R03038, EC 6.1.1.7). Catalysed by alanyl-tRNA synthetase: Smon_0418.
L-Arginine => L-Arginyl-tRNA(Arg). ATP + L-Arginine + tRNA(Arg) <=> AMP + Diphosphate + L-Arginyl-tRNA(Arg) (R03646, EC 6.1.1.19). Catalysed by arginyl-tRNA synthetase: Smon_0333.
L-Asparagine => L-Asparaginyl-tRNA(Asn). ATP + L-Asparagine + tRNA(Asn) <=> AMP + Diphosphate + L-Asparaginyl-tRNA(Asn) (R03648, EC 6.1.1.22). Catalysed by asparaginyl-tRNA synthetase: Smon_0431.
L-Asparaginyl-tRNA(Asn) => L-Aspartyl-tRNA(Asn). L-Asparaginyl-tRNA(Asn) + L-Glutamate + Orthophosphate + ADP <=> L-Aspartyl-tRNA(Asn) + L-Glutamine + ATP + H2O (R04212, EC 6.3.5.6). Catalysed by aspartyl-tRNA(Asn)/glutamyl-tRNA(Gln) amidotransferase subunit A: Smon_0368; aspartyl-tRNA(Asn)/glutamyl-tRNA(Gln) amidotransferase subunit B: Smon_0369; aspartyl-tRNA(Asn)/glutamyl-tRNA(Gln) amidotransferase subunit C: Smon_0367.
L-Cysteine => L-Cysteinyl-tRNA(Cys). ATP + L-Cysteine + tRNA(Cys) <=> AMP + Diphosphate + L-Cysteinyl-tRNA(Cys) (R03650, EC 6.1.1.16). Catalysed by cysteinyl-tRNA synthetase: Smon_0635; cysteinyl-tRNA synthetase, unknown class: Smon_1000.
Glutaminyl-tRNA => L-Glutamyl-tRNA(Gln). Glutaminyl-tRNA + L-Glutamate + Orthophosphate + ADP <=> L-Glutamyl-tRNA(Gln) + L-Glutamine + ATP + H2O (R03905, EC 6.3.5.7). Catalysed by aspartyl-tRNA(Asn)/glutamyl-tRNA(Gln) amidotransferase subunit A: Smon_0368; aspartyl-tRNA(Asn)/glutamyl-tRNA(Gln) amidotransferase subunit B: Smon_0369; aspartyl-tRNA(Asn)/glutamyl-tRNA(Gln) amidotransferase subunit C: Smon_0367.
Glycine => Glycyl-tRNA(Gly). ATP + Glycine + tRNA(Gly) <=> AMP + Diphosphate + Glycyl-tRNA(Gly) (R03654, EC 6.1.1.14). Catalysed by glycyl-tRNA synthetase alpha chain: Smon_1092; glycyl-tRNA synthetase beta chain: Smon_1091.
L-Histidine => L-Histidyl-tRNA(His). ATP + L-Histidine + tRNA(His) <=> AMP + Diphosphate + L-Histidyl-tRNA(His) (R03655, EC 6.1.1.21). Catalysed by histidyl-tRNA synthetase: Smon_1068.
L-Isoleucine => L-Isoleucyl-tRNA(Ile). ATP + L-Isoleucine + tRNA(Ile) <=> AMP + Diphosphate + L-Isoleucyl-tRNA(Ile) (R03656, EC 6.1.1.5). Catalysed by isoleucyl-tRNA synthetase: Smon_1094.
L-Leucine => L-Leucyl-tRNA. ATP + L-Leucine + tRNA(Leu) <=> AMP + Diphosphate + L-Leucyl-tRNA (R03657, EC 6.1.1.4). Catalysed by leucyl-tRNA synthetase: Smon_0349.
L-Lysine => L-Lysyl-tRNA. ATP + L-Lysine + tRNA(Lys) <=> AMP + Diphosphate + L-Lysyl-tRNA (R03658, EC 6.1.1.6). Catalysed by lysyl-tRNA synthetase, class II: Smon_1034.
L-Methionine => L-Methionyl-tRNA. ATP + L-Methionine + tRNA(Met) <=> AMP + Diphosphate + L-Methionyl-tRNA (R03659, EC 6.1.1.10). Catalysed by methionyl-tRNA synthetase: Smon_0988.
L-Methionyl-tRNA + 10-Formyltetrahydrofolate <=> Tetrahydrofolate + N-Formylmethionyl-tRNA (R03940, EC 2.1.2.9). Catalysed by methionyl-tRNA formyltransferase: Smon_0373.
L-Phenylalanine => L-Phenylalanyl-tRNA(Phe). ATP + L-Phenylalanine + tRNA(Phe) <=> AMP + Diphosphate + L-Phenylalanyl-tRNA(Phe) (R03660, EC 6.1.1.20). Catalysed by phenylalanyl-tRNA synthetase alpha chain: Smon_1255; phenylalanyl-tRNA synthetase beta chain: Smon_1254.
L-Proline => L-Prolyl-tRNA(Pro). ATP + L-Proline + tRNA(Pro) <=> AMP + Diphosphate + L-Prolyl-tRNA(Pro) (R03661, EC 6.1.1.15). Catalysed by prolyl-tRNA synthetase: Smon_0325.
L-Serine => L-Seryl-tRNA(Ser). ATP + L-Serine + tRNA(Ser) <=> AMP + Diphosphate + L-Seryl-tRNA(Ser) (R03662, EC 6.1.1.11). Catalysed by seryl-tRNA synthetase: Smon_0022.
L-Threonine => L-Threonyl-tRNA(Thr). ATP + L-Threonine + tRNA(Thr) <=> AMP + Diphosphate + L-Threonyl-tRNA(Thr) (R03663, EC 6.1.1.3). Catalysed by threonyl-tRNA synthetase: Smon_0392.
L-Tryptophan => L-Tryptophanyl-tRNA(Trp). ATP + L-Tryptophan + tRNA(Trp) <=> AMP + Diphosphate + L-Tryptophanyl-tRNA(Trp) (R03664, EC 6.1.1.2). Catalysed by tryptophanyl-tRNA synthetase: Smon_0405.
L-Valine => L-Valyl-tRNA(Val). ATP + L-Valine + tRNA(Val) <=> AMP + Diphosphate + L-Valyl-tRNA(Val) (R03665, EC 6.1.1.9). Catalysed by valyl-tRNA synthetase: Smon_0236.
L-Aspartate => L-Aspartyl-tRNA(Asp). tRNA(Asp) + L-Aspartate + ATP <=> L-Aspartyl-tRNA(Asp) + Diphosphate + AMP (R05577, EC 6.1.1.12). Catalysed by aspartyl-tRNA synthetase: Smon_1067.
L-Glutamate => L-Glutamyl-tRNA(Glu). tRNA(Glu) + L-Glutamate + ATP <=> L-Glutamyl-tRNA(Glu) + Diphosphate + AMP (R05578, EC 6.1.1.17). Catalysed by glutamyl-tRNA synthetase: Smon_0211.
L-Serine => L-Seryl-tRNA(Sec). ATP + L-Serine + tRNA(Sec) <=> AMP + Diphosphate + L-Seryl-tRNA(Sec) (R08218, EC 6.1.1.11). Catalysed by seryl-tRNA synthetase: Smon_0022.

[Other genes on the map]
Smon_R0016: tRNA-Ile [K14227]
Smon_R0008: tRNA-Tyr [K14236]
